2-carboxy-1,4-naphthoquinol biosynthesis

Organism: Zea mays CML228
Source: MaizeGDB_E2P2_CML228 E2P2 pathway table (computationally predicted pathway/genome database)

Reaction steps:
1. chorismate => isochorismate (EC 5.4.4.2; ISOCHORSYN-RXN)
   enzyme: isochorismate synthase, encoded by Zm00022ab316280
2. H+ + isochorismate + 2-oxoglutarate => (1R,2S,5S,6S)-2-succinyl-5-enolpyruvyl-6-hydroxycyclohex-3-ene-1-carboxylate + CO2 (EC 2.2.1.9; 2.5.1.64-RXN)
   enzyme: 2-succinyl-5-enolpyruvyl-6-hydroxy-3-cyclohexene-1-carboxylic-acid synthase, encoded by Zm00022ab248820
3. (1R,2S,5S,6S)-2-succinyl-5-enolpyruvyl-6-hydroxycyclohex-3-ene-1-carboxylate => (1R,6R)-6-hydroxy-2-succinylcyclohexa-2,4-diene-1-carboxylate + pyruvate (EC 4.2.99.20; RXN-9310)
   enzyme: 2-succinyl-6-hydroxy-2,4-cyclohexadiene-1-carboxylate synthase, encoded by Zm00022ab146990, Zm00022ab248820
4. (1R,6R)-6-hydroxy-2-succinylcyclohexa-2,4-diene-1-carboxylate => 2-succinylbenzoate + H2O (EC 4.2.1.113; O-SUCCINYLBENZOATE-COA-SYN-RXN)
   enzyme: o-succinylbenzoate synthase, encoded by Zm00022ab248820
5. 2-succinylbenzoate + coenzyme A + ATP => 4-(2'-carboxyphenyl)-4-oxobutyryl-CoA + AMP + diphosphate (EC 6.2.1.26; O-SUCCINYLBENZOATE-COA-LIG-RXN)
   enzyme: o-succinylbenzoate--CoA ligase, encoded by Zm00022ab266200
6. H+ + 4-(2'-carboxyphenyl)-4-oxobutyryl-CoA => 1,4-dihydroxy-2-naphthoyl-CoA + H2O (EC 4.1.3.36; NAPHTHOATE-SYN-RXN)
   enzyme: 1,4-dihydroxy-2-naphthoyl-CoA synthase, encoded by Zm00022ab159170, Zm00022ab242510, Zm00022ab327440
7. 1,4-dihydroxy-2-naphthoyl-CoA + H2O => H+ + 1,4-dihydroxy-2-naphthoate + coenzyme A (EC 3.1.2.28; RXN-9311)
   enzyme: 1,4-dihydroxy-2-naphthoyl-CoA hydrolase, encoded by Zm00022ab034110, Zm00022ab219670, Zm00022ab248820, Zm00022ab423920, Zm00022ab423930

Genes (11): Zm00022ab316280, Zm00022ab248820, Zm00022ab146990, Zm00022ab266200, Zm00022ab159170, Zm00022ab242510, Zm00022ab327440, Zm00022ab034110, Zm00022ab219670, Zm00022ab423920, Zm00022ab423930

Identifier: PWY-5837
Pathway class: 1,4-Dihydroxy-2-Naphthoate Biosynthesis
Linked pathways: 1,4-dihydroxy-2-naphthoate -> demethylmenaquinol-8 biosynthesis I
Evidence in the reference record: experimental

Summary (from the reference record of this pathway):
2-carboxy-1,4-naphthoquinol is a branch point metabolite leading to the biosynthesis of menaquinone (vitamin K2, in bacteria), phylloquinone (vitamin K1 in plants), and many plant pigments, including some two-ring naphthoquinones (such as lawsone and juglone) and the three-ring anthraquinones (such as alizarin and munjistin). These pigments are mostly found in Rubiaceae, where at least some of them are phytoalexins involved in plant defense. Many of these pigments were used as dyes since the early human history. The benzenoid ring (or A ring) of 1,4-dihydroxy-2-naphthoate is derived from chorismate, derived via the shikimate pathway. The quinone ring (or B ring) is formed by addition of 2-oxoglutarate.
